Cellular respiration > oxidative phosphorylation > cytochrome c
Durio zibethinus, MapMan bin assignment (PLAZA 5.0)

Identifier: 2.4.4
Parent bin: Cellular respiration > oxidative phosphorylation
Child terms with annotated genes: Cellular respiration > oxidative phosphorylation > cytochrome c > cytochrome c protein (6); Cellular respiration > oxidative phosphorylation > cytochrome c > CCM cytochrome c maturation system (system I) (4)

Cellular respiration > oxidative phosphorylation > cytochrome c > cytochrome c protein (6):
- Duzib052G0686
- Duzib116G0354
- Duzib132G0435
- Duzib177G0366
- Duzib177G0995
- Duzib248G1498

Cellular respiration > oxidative phosphorylation > cytochrome c > CCM cytochrome c maturation system (system I) (4):
Duzib128G1702, Duzib160G0104, Duzib187G1913, Duzib192G1004
